Processing of DNA double-strand break ends

Organism: Xenopus tropicalis
Source: Reactome R-XTR-5693607

Inferred computationally, by protein orthology, from the curated human pathway; names of forms and residue numbers follow that pathway's proteins.

Part of: HDR through Homologous Recombination (HRR) or Single Strand Annealing (SSA)

Evidence (PubMed): 21659603, 25558984, 25659039, 25122754, 22231403, 21240188, 21325134, 19357644, 18171670, 20965415, 23468639

Steps:

Step 1. SIRT6 deacetylates RBBP8
Reaction: Ac-K-RBBP8 homotetramer + 4 NAD → 4 2'-O-acetyl-ADP-ribose + 4 NAM + RBBP8 homotetramer
Takes place in: nucleoplasm
Catalysed by: SIRT6, NAD-dependent protein lysine deacetylase activity (EC 2.3.1.286)
Where:
  Ac-K-RBBP8 homotetramer = complex of 4 Ac-K-RBBP8
  Ac-K-RBBP8: with N6-acetyl-L-lysine
  2'-O-acetyl-ADP-ribose = 2''-O-acetyl-ADP-D-ribose(2-)
  NAM = nicotinamide
  RBBP8 homotetramer = complex of 4 RBBP8
Evidence (PubMed): 26549451, 29025907, 36172813
Leads on, in another pathway, to: HDR through MMEJ (alt-NHEJ)

Participating genes (2): rbbp8, sirt6